Pathway: Ubiquinone and other terpenoid-quinone biosynthesis - Kosakonia cowanii
KEGG pathway kco00130
Organism: Kosakonia cowanii (Prokaryotes > Bacteria > Enterobacteria > Kosakonia)
Projected from a reference pathway through KEGG orthologs, so not all of it need apply to this organism.
Class: Metabolism > Metabolism of cofactors and vitamins

Ubiquinone (UQ), also called coenzyme Q, and plastoquinone (PQ) are electron carriers in oxidative phosphorylation and photosynthesis, respectively. The quinoid nucleus of ubiquinone is derived from the shikimate pathway; 4-hydroxybenzoate is directly formed from chorismate in bacteria, while it can be formed from either chorismate or tyrosine in yeast. The following biosynthesis of terpenoid moiety involves reactions of prenylation, decarboxylation, and three hydroxylations alternating with three methylations. The order of these reactions are somewhat different between bacteria and yeast. Phylloquinone (vitamin K1), menaquinone (vitamin K2), and tocopherol (vitamin E) are fat-soluble vitamins. Phylloquinone is a compound present in all photosynthetic plants serving as a cofactor for photosystem I-mediated electron transport. Menaquinone is an obligatory component of the electron-transfer pathway in bacteria.

## Menaquinone biosynthesis, chorismate (+ polyprenyl-PP) => menaquinol (module M00116, complete in this genome)
Step 1: Chorismate <=> Isochorismate (R01717, EC 5.4.4.2). Catalysed by isochorismate synthase: BWI95_11745; menaquinone-specific isochorismate synthase: BWI95_20950.
Step 2: Isochorismate => 2-Succinyl-5-enolpyruvyl-6-hydroxy-3-cyclohexene-1-carboxylate. Isochorismate + 2-Oxoglutarate <=> 2-Succinyl-5-enolpyruvyl-6-hydroxy-3-cyclohexene-1-carboxylate + CO2 (R08165, EC 2.2.1.9). Catalysed by 2-succinyl-5-enolpyruvyl-6-hydroxy-3-cyclohexene-1-carboxylate synthase: BWI95_20945.
Step 3: 2-Succinyl-5-enolpyruvyl-6-hydroxy-3-cyclohexene-1-carboxylate => (1R,6R)-6-Hydroxy-2-succinylcyclohexa-2,4-diene-1-carboxylate. 2-Succinyl-5-enolpyruvyl-6-hydroxy-3-cyclohexene-1-carboxylate <=> (1R,6R)-6-Hydroxy-2-succinylcyclohexa-2,4-diene-1-carboxylate + Pyruvate (R08166, EC 4.2.99.20). Catalysed by 2-succinyl-6-hydroxy-2,4-cyclohexadiene-1-carboxylate synthase: BWI95_20940.
Step 4: (1R,6R)-6-Hydroxy-2-succinylcyclohexa-2,4-diene-1-carboxylate => 2-Succinylbenzoate. 2-Succinylbenzoate + H2O <=> (1R,6R)-6-Hydroxy-2-succinylcyclohexa-2,4-diene-1-carboxylate (R04031, EC 4.2.1.113). Catalysed by o-succinylbenzoate synthase: BWI95_20930.
Step 5: 2-Succinylbenzoate => 2-Succinylbenzoyl-CoA. ATP + 2-Succinylbenzoate + CoA <=> AMP + Diphosphate + 2-Succinylbenzoyl-CoA (R04030, EC 6.2.1.26). Catalysed by o-succinylbenzoate---CoA ligase: BWI95_20925.
Step 6: 2-Succinylbenzoyl-CoA <=> 1,4-Dihydroxy-2-naphthoyl-CoA. 2-Succinylbenzoyl-CoA <=> 1,4-Dihydroxy-2-naphthoyl-CoA + H2O (R07263, EC 4.1.3.36). Catalysed by naphthoate synthase: BWI95_20935.
Step 7: 1,4-Dihydroxy-2-naphthoyl-CoA => 1,4-Dihydroxy-2-naphthoate. 1,4-Dihydroxy-2-naphthoyl-CoA + H2O <=> 1,4-Dihydroxy-2-naphthoate + CoA (R07262, EC 3.1.2.28). Catalysed by 1,4-dihydroxy-2-naphthoyl-CoA hydrolase: BWI95_15275.
Step 8: 1,4-Dihydroxy-2-naphthoate + all-trans-Polyprenyl diphosphate => Demethylmenaquinol. all-trans-Polyprenyl diphosphate + 1,4-Dihydroxy-2-naphthoate <=> Demethylmenaquinol + Diphosphate + CO2 (R10757, EC 2.5.1.74). Catalysed by 1,4-dihydroxy-2-naphthoate polyprenyltransferase: BWI95_00990.
Step 9: Demethylmenaquinol => Menaquinol. Demethylmenaquinol + S-Adenosyl-L-methionine <=> Menaquinol + S-Adenosyl-L-homocysteine (R09736, EC 2.1.1.163). Catalysed by demethylmenaquinone methyltransferase / 2-methoxy-6-polyprenyl-1,4-benzoquinol methylase: BWI95_22655.

## Ubiquinone biosynthesis, prokaryotes, chorismate (+ polyprenyl-PP) => ubiquinol (module M00117, complete in this genome)
Step 1: Chorismate <=> 4-Hydroxybenzoate. 4-Hydroxybenzoate + Pyruvate <=> Chorismate (R01302, EC 4.1.3.40). Catalysed by chorismate lyase: BWI95_04065.
Step 2: 4-Hydroxybenzoate + all-trans-Polyprenyl diphosphate => 4-Hydroxy-3-polyprenylbenzoate. all-trans-Polyprenyl diphosphate + 4-Hydroxybenzoate <=> 4-Hydroxy-3-polyprenylbenzoate + Diphosphate (R05000, EC 2.5.1.39). Catalysed by 4-hydroxybenzoate polyprenyltransferase: BWI95_04060.
Step 3: 4-Hydroxy-3-polyprenylbenzoate => 2-Polyprenylphenol. 2-Polyprenylphenol + CO2 <=> 4-Hydroxy-3-polyprenylbenzoate (R04985, EC 4.1.1.98). Catalysed by 4-hydroxy-3-polyprenylbenzoate decarboxylase: BWI95_22615; flavin prenyltransferase: BWI95_21150.
Step 4: 2-Polyprenylphenol => 2-Polyprenyl-6-hydroxyphenol. 2-Polyprenylphenol + NADPH + H+ + Oxygen <=> 2-Polyprenyl-6-hydroxyphenol + NADP+ + H2O (R08768, EC 1.14.13.240). Catalysed by 2-polyprenylphenol 6-hydroxylase: BWI95_06145.
Step 5: 2-Polyprenyl-6-hydroxyphenol => 2-Polyprenyl-6-methoxyphenol. 2-Polyprenyl-6-hydroxyphenol + S-Adenosyl-L-methionine <=> 2-Polyprenyl-6-methoxyphenol + S-Adenosyl-L-homocysteine (R08769, EC 2.1.1.222). Catalysed by 2-polyprenyl-6-hydroxyphenyl methylase / 3-demethylubiquinone-9 3-methyltransferase: BWI95_20860.
Step 6: 2-Polyprenyl-6-methoxyphenol => 2-Methoxy-6-all-trans-polyprenyl-1,4-benzoquinol. 2-Polyprenyl-6-methoxyphenol + Oxygen <=> 2-Methoxy-6-all-trans-polyprenyl-1,4-benzoquinol + H2O (R12658, EC 1.14.13.-). Catalysed by 2-octaprenyl-6-methoxyphenol hydroxylase: BWI95_06150.
Step 7: 2-Methoxy-6-all-trans-polyprenyl-1,4-benzoquinol => 5-Methoxy-2-methyl-3-(all-trans-polyprenyl)benzene-1,4-diol. S-Adenosyl-L-methionine + 2-Methoxy-6-all-trans-polyprenyl-1,4-benzoquinol <=> S-Adenosyl-L-homocysteine + 5-Methoxy-2-methyl-3-(all-trans-polyprenyl)benzene-1,4-diol (R09737, EC 2.1.1.201). Catalysed by demethylmenaquinone methyltransferase / 2-methoxy-6-polyprenyl-1,4-benzoquinol methylase: BWI95_22655.
Step 8: 5-Methoxy-2-methyl-3-(all-trans-polyprenyl)benzene-1,4-diol => 3-Demethylubiquinol. 5-Methoxy-2-methyl-3-(all-trans-polyprenyl)benzene-1,4-diol + Reduced acceptor + Oxygen <=> 3-Demethylubiquinol + Acceptor + H2O (R12067, EC 1.14.99.60). Catalysed by 3-demethoxyubiquinol 3-hydroxylase: ubiF (BWI95_12175).
Step 9: 3-Demethylubiquinol => Ubiquinol. S-Adenosyl-L-methionine + 3-Demethylubiquinol <=> S-Adenosyl-L-homocysteine + Ubiquinol (R12657, EC 2.1.1.64). Catalysed by 2-polyprenyl-6-hydroxyphenyl methylase / 3-demethylubiquinone-9 3-methyltransferase: BWI95_20860.

## Ubiquinone biosynthesis, O2-independent, prokaryotes, chorismate (+ polyprenyl-PP) => ubiquinol (module M00989, complete in this genome)
Step 1: Chorismate <=> 4-Hydroxybenzoate. Reaction R01302 (BWI95_04065), as in step 1 of module M00117.
Step 2: 4-Hydroxybenzoate + all-trans-Polyprenyl diphosphate => 4-Hydroxy-3-polyprenylbenzoate. Reaction R05000 (BWI95_04060), as in step 2 of module M00117.
Step 3: 4-Hydroxy-3-polyprenylbenzoate => 2-Polyprenylphenol. Reaction R04985 (BWI95_22615, BWI95_21150), as in step 3 of module M00117.
Step 4: 2-Polyprenylphenol => 2-Polyprenyl-6-hydroxyphenol. 2-Polyprenylphenol + Prephenate + Acceptor <=> 2-Polyprenyl-6-hydroxyphenol + Phenylpyruvate + CO2 + Reduced acceptor (R13439, EC 1.97.1.15). Catalysed by 2-(all-trans-polyprenyl)phenol 6-hydroxylase (prephenate) UbiU: BWI95_07195; 2-(all-trans-polyprenyl)phenol 6-hydroxylase (prephenate) UbiV: BWI95_07200.
Step 5: 2-Polyprenyl-6-hydroxyphenol => 2-Polyprenyl-6-methoxyphenol. Reaction R08769 (BWI95_20860), as in step 5 of module M00117.
Step 6: 2-Polyprenyl-6-methoxyphenol => 2-Methoxy-6-all-trans-polyprenyl-1,4-benzoquinol. 2-Polyprenyl-6-methoxyphenol + Prephenate + Acceptor <=> 2-Methoxy-6-all-trans-polyprenyl-1,4-benzoquinol + Phenylpyruvate + CO2 + Reduced acceptor (R13440, EC 1.97.1.15). Catalysed by 2-(all-trans-polyprenyl)phenol 6-hydroxylase (prephenate) UbiU: BWI95_07195; 2-(all-trans-polyprenyl)phenol 6-hydroxylase (prephenate) UbiV: BWI95_07200.
Step 7: 2-Methoxy-6-all-trans-polyprenyl-1,4-benzoquinol => 5-Methoxy-2-methyl-3-(all-trans-polyprenyl)benzene-1,4-diol. Reaction R09737 (BWI95_22655), as in step 7 of module M00117.
Step 8: 5-Methoxy-2-methyl-3-(all-trans-polyprenyl)benzene-1,4-diol => 3-Demethylubiquinol. 5-Methoxy-2-methyl-3-(all-trans-polyprenyl)benzene-1,4-diol + Prephenate + Acceptor <=> 3-Demethylubiquinol + Phenylpyruvate + CO2 + Reduced acceptor (R13441, EC 1.97.1.15). Catalysed by 2-(all-trans-polyprenyl)phenol 6-hydroxylase (prephenate) UbiU: BWI95_07195; 2-(all-trans-polyprenyl)phenol 6-hydroxylase (prephenate) UbiV: BWI95_07200.
Step 9: 3-Demethylubiquinol => Ubiquinol. Reaction R12657 (BWI95_20860), as in step 9 of module M00117.

## Further reactions
  Phylloquinone => Phylloquinol. Phylloquinone + NADH + H+ <=> Phylloquinol + NAD+ (R03816, EC 1.6.5.2). Catalysed by NAD(P)H dehydrogenase (quinone): BWI95_05380; NAD(P)H dehydrogenase (quinone): BWI95_03195.
  Links 2-Polyprenyl-3-methyl-6-methoxy-1,4-benzoquinone and 2-Polyprenyl-3-methyl-5-hydroxy-6-methoxy-1,4-benzoquinone. 2-Polyprenyl-3-methyl-6-methoxy-1,4-benzoquinone + Reduced acceptor + Oxygen <=> 2-Polyprenyl-3-methyl-5-hydroxy-6-methoxy-1,4-benzoquinone + Acceptor + H2O (R08775, EC 1.14.13.-). Catalysed by 3-demethoxyubiquinol 3-hydroxylase: ubiF.
  Menaquinone => Menaquinol. Menaquinone + H+ + NADH <=> Menaquinol + NAD+ (R02964, EC 1.6.5.2). Catalysed by NAD(P)H dehydrogenase (quinone): BWI95_05380; NAD(P)H dehydrogenase (quinone): BWI95_03195.
  2-Polyprenyl-6-methoxyphenol + Oxygen <=> 2-Polyprenyl-6-methoxy-1,4-benzoquinone + H2O (R08773, EC 1.14.13.-). Catalysed by 2-octaprenyl-6-methoxyphenol hydroxylase: BWI95_06150.
  2-Polyprenyl-6-methoxy-1,4-benzoquinone + S-Adenosyl-L-methionine <=> 2-Polyprenyl-3-methyl-6-methoxy-1,4-benzoquinone + S-Adenosyl-L-homocysteine (R08774). Catalysed by demethylmenaquinone methyltransferase / 2-methoxy-6-polyprenyl-1,4-benzoquinol methylase: BWI95_22655.

## Other genes on the map
  BWI95_07190: hypothetical protein [K24843]

## Modules complete in this genome
  Menaquinone biosynthesis, chorismate (+ polyprenyl-PP) => menaquinol (M00116)
  Ubiquinone biosynthesis, prokaryotes, chorismate (+ polyprenyl-PP) => ubiquinol (M00117)
  Ubiquinone biosynthesis, O2-independent, prokaryotes, chorismate (+ polyprenyl-PP) => ubiquinol (M00989)
